Purine and Pyrimidine Biosynthesis in Thermomicrobium roseum DSM 5159
Subsystem of EMBL GEMs Thermomicrobium roseum DSM 5159, a genome-scale metabolic model of Thermomicrobium roseum DSM 5159. It holds 25 reactions and 22 genes.
The model file names no subsystems; reactions are grouped by the subsystem or pathway that their identifiers have in BiGG, VMH, KEGG or MetaCyc, so a group may be only a fragment of its pathway.

reaction | equation | compartment | EC | gene rule | PMID
Adenylosuccinate synthase | L-Aspartate + GTP + IMP => N6-(1,2-Dicarboxyethyl)-AMP + GDP + 2 H+ + Phosphate | cytosol | 6.3.4.4 | WP_012642058.1 | -
Adenylsuccinate lyase | N6-(1,2-Dicarboxyethyl)-AMP <=> AMP + Fumarate | cytosol | 4.3.2.2 | WP_012642133.1 | -
Adenylosuccinate lyase | (S)-2-[5-Amino-1-(5-phospho-D-ribosyl)imidazole-4-carboxamido]succinate <=> 5-Amino-1-(5-Phospho-D-ribosyl)imidazole-4-carboxamide + Fumarate | cytosol | 4.3.2.2 | WP_012642133.1 | -
Phosphoribosylaminoimidazolecarboxamide formyltransferase | 10-Formyltetrahydrofolate + 5-Amino-1-(5-Phospho-D-ribosyl)imidazole-4-carboxamide <=> 5-Formamido-1-(5-phospho-D-ribosyl)imidazole-4-carboxamide + 5,6,7,8-Tetrahydrofolate | cytosol | 2.1.2.3 | WP_012642247.1 | -
IMP cyclohydrolase | H2O + IMP <=> 5-Formamido-1-(5-phospho-D-ribosyl)imidazole-4-carboxamide | cytosol | 3.5.4.10 | WP_012642247.1 | -
Phosphoribosylglycinamide formyltransferase | 10-Formyltetrahydrofolate + N1-(5-Phospho-D-ribosyl)glycinamide <=> N2-Formyl-N1-(5-phospho-D-ribosyl)glycinamide + H+ + 5,6,7,8-Tetrahydrofolate | cytosol | 2.1.2.2 | WP_015922136.1 | -
Phosphoribosylformylglycinamidine synthase | ATP + N2-Formyl-N1-(5-phospho-D-ribosyl)glycinamide + L-Glutamine + H2O => ADP + 2-(Formamido)-N1-(5-phospho-D-ribosyl)acetamidine + L-Glutamate + H+ + Phosphate | cytosol | 6.3.5.3 | WP_012642136.1 or WP_012642137.1 | -
Phosphoribosylaminoimidazole synthase | ATP + 2-(Formamido)-N1-(5-phospho-D-ribosyl)acetamidine => ADP + 5-amino-1-(5-phospho-D-ribosyl)imidazole + 2 H+ + Phosphate | cytosol | 6.3.3.1 | WP_012642244.1 | -
Phosphoribosylaminoimidazole carboxylase | 5-amino-1-(5-phospho-D-ribosyl)imidazole + ATP + Bicarbonate => 5-phosphoribosyl-5-carboxyaminoimidazole + ADP + H+ + Phosphate | cytosol | 6.3.4.18 | WP_052294106.1 | -
Phosphoribosylaminoimidazole carboxylase (mutase rxn) | 5-amino-1-(5-phospho-D-ribosyl)imidazole-4-carboxylate <=> 5-phosphoribosyl-5-carboxyaminoimidazole | cytosol | 5.4.99.18 | WP_052294106.1 | -
Aspartate carbamoyltransferase | L-Aspartate + Carbamoyl phosphate => N-Carbamoyl-L-aspartate + H+ + Phosphate | cytosol | 2.1.3.2 | - | -
Dihydroorotase | (S)-Dihydroorotate + H2O <=> N-Carbamoyl-L-aspartate + H+ | cytosol | 3.5.2.3 | WP_012641627.1 or WP_015922885.1 | -
CTP synthase (glutamine) | ATP + L-Glutamine + H2O + UTP => ADP + CTP + L-Glutamate + 2 H+ + Phosphate | cytosol | 6.3.4.2 | WP_015922188.1 | -
Dihydoorotic acid dehydrogenase (quinone8) | (S)-Dihydroorotate + Ubiquinone-8 => Orotate + Ubiquinol-8 | cytosol | - | WP_012642428.1 | -
Orotate phosphoribosyltransferase | Orotidine 5'-phosphate + Diphosphate <=> Orotate + 5-Phospho-alpha-D-ribose 1-diphosphate | cytosol | 2.4.2.10 | WP_012643303.1 or WP_081433362.1 | -
Glutamine phosphoribosyldiphosphate amidotransferase | L-Glutamine + H2O + 5-Phospho-alpha-D-ribose 1-diphosphate => L-Glutamate + Diphosphate + 5-Phospho-beta-D-ribosylamine | cytosol | 2.4.2.14 | WP_012642138.1 | -
Phosphoribosylglycinamide synthase | ATP + Glycine + 5-Phospho-beta-D-ribosylamine <=> ADP + N1-(5-Phospho-D-ribosyl)glycinamide + H+ + Phosphate | cytosol | 6.3.4.13 | WP_012642244.1 or WP_015922138.1 | -
Dihydroorotic acid (menaquinone-8) | (S)-Dihydroorotate + Menaquinone 8 => Menaquinol 8 + Orotate | cytosol | - | WP_012642428.1 | -
Dihydoorotic acid dehydrogenase  irreversible | (S)-Dihydroorotate + O2 => Hydrogen peroxide + Orotate | cytosol | 1.3.99.11 | WP_012642428.1 | -
IMP dehydrogenase | H2O + IMP + NAD+ => H+ + NADH + Xanthosine 5'-phosphate | cytosol | 1.1.1.205 | WP_012642201.1 or WP_015922385.1 | -
GMP synthase | ATP + Ammonium + Xanthosine 5'-phosphate => AMP + GMP + 2 H+ + Diphosphate | cytosol | 6.3.5.2 | WP_015922137.1 | -
Guanylate kinase  GMPdATP | DATP + GMP <=> DADP + GDP | cytosol | 2.7.4.8 | WP_081433446.1 | -
GMP synthase | ATP + L-Glutamine + H2O + Xanthosine 5'-phosphate => AMP + L-Glutamate + GMP + 2 H+ + Diphosphate | cytosol | 6.3.5.2 | WP_015922137.1 | -
Orotidine-5'-phosphate decarboxylase | H+ + Orotidine 5'-phosphate => CO2 + UMP | cytosol | 4.1.1.23 | WP_012641425.1 or WP_012643303.1 | -
Phosphoribosylaminoimidazolesuccinocarboxamide synthase | 5-amino-1-(5-phospho-D-ribosyl)imidazole-4-carboxylate + L-Aspartate + ATP => (S)-2-[5-Amino-1-(5-phospho-D-ribosyl)imidazole-4-carboxamido]succinate + ADP + H+ + Phosphate | cytosol | 6.3.2.6 | WP_012642134.1 | -